# Protein modification > glycosylation > N-linked glycosylation > complex N-glycan maturation

Organism: Miscanthus sinensis
Source: MapMan bin assignment (PLAZA 5.0)

Protein modification > glycosylation > N-linked glycosylation > complex N-glycan maturation > class-I glucosidase I (2):
Misin05G411300, Misin06G379300

Protein modification > glycosylation > N-linked glycosylation > complex N-glycan maturation > alpha-1,4-fucosyltransferase (2):
- Misin14G061600
- MisinT373400

Protein modification > glycosylation > N-linked glycosylation > complex N-glycan maturation > class-II glucosidase II heterodimer (4):
- Misin01G435100
- Misin05G128700
- Misin06G111500
- MisinT530800

Protein modification > glycosylation > N-linked glycosylation > complex N-glycan maturation > class-I alpha-mannosidase I (3):
Misin07G143400, Misin11G171500, Misin12G212600

Protein modification > glycosylation > N-linked glycosylation > complex N-glycan maturation > class-II alpha-mannosidase II (2):
Misin18G109400, Misin19G107100

Protein modification > glycosylation > N-linked glycosylation > complex N-glycan maturation > N-acetylglucosamine transferase (GnT-I) (2):
- Misin15G079400
- Misin14G028100

Protein modification > glycosylation > N-linked glycosylation > complex N-glycan maturation > N-acetylglucosaminyltransferase (GnT-II) (2):
- Misin07G527300
- Misin08G311800

Protein modification > glycosylation > N-linked glycosylation > complex N-glycan maturation > beta-1,2-xylosyltransferase (2):
Misin13G187200, Misin07G228300

Protein modification > glycosylation > N-linked glycosylation > complex N-glycan maturation > alpha-1,3-fucosyltransferase (1):
Misin13G134100

Protein modification > glycosylation > N-linked glycosylation > complex N-glycan maturation > beta-1,3-galactosyltransferase (2):
Misin07G381700, Misin18G102200

Identifier: 18.1.1.6
Parent bin: Protein modification > glycosylation > N-linked glycosylation
Child terms with annotated genes: Protein modification > glycosylation > N-linked glycosylation > complex N-glycan maturation > class-I glucosidase I (2); Protein modification > glycosylation > N-linked glycosylation > complex N-glycan maturation > alpha-1,4-fucosyltransferase (2); Protein modification > glycosylation > N-linked glycosylation > complex N-glycan maturation > class-II glucosidase II heterodimer (4); Protein modification > glycosylation > N-linked glycosylation > complex N-glycan maturation > class-I alpha-mannosidase I (3); Protein modification > glycosylation > N-linked glycosylation > complex N-glycan maturation > class-II alpha-mannosidase II (2); Protein modification > glycosylation > N-linked glycosylation > complex N-glycan maturation > N-acetylglucosamine transferase (GnT-I) (2); Protein modification > glycosylation > N-linked glycosylation > complex N-glycan maturation > N-acetylglucosaminyltransferase (GnT-II) (2); Protein modification > glycosylation > N-linked glycosylation > complex N-glycan maturation > beta-1,2-xylosyltransferase (2); Protein modification > glycosylation > N-linked glycosylation > complex N-glycan maturation > alpha-1,3-fucosyltransferase (1); Protein modification > glycosylation > N-linked glycosylation > complex N-glycan maturation > beta-1,3-galactosyltransferase (2)
